# Phytohormone action > signalling peptides > NCRP (non-cysteine-rich-peptide) category > TDL-peptide activity > TDL-peptide receptor (EMS1/MSP1)

Organism: Trifolium pratense
Source: MapMan bin assignment (PLAZA 5.0)

Genes assigned to this bin (1):
- TPR.G14332

Identifier: 11.10.1.7.2
Parent bin: Phytohormone action > signalling peptides > NCRP (non-cysteine-rich-peptide) category > TDL-peptide activity
